A KEGG organism pathway
Organism: Francisella philomiragia GA01-2794 (Prokaryotes > Bacteria > other Gammaproteobacteria > Francisella)
Derived from the reference map by orthology, which does not show that the pathway is active here.

Reactions
  UDP-glucose <=> UDP-glucuronate. UDP-glucose + H2O + 2 NAD+ <=> UDP-glucuronate + 2 NADH + 2 H+ (R00286, EC 1.1.1.22). Catalysed by UDPglucose 6-dehydrogenase: LA55_1367.
  D-Glucose 1-phosphate => UDP-glucose. UTP + D-Glucose 1-phosphate <=> Diphosphate + UDP-glucose (R00289, EC 2.7.7.9). Catalysed by UTP--glucose-1-phosphate uridylyltransferase: galU (LA55_871).
  D-Ribulose 5-phosphate <=> D-Xylulose 5-phosphate (R01529, EC 5.1.3.1). Catalysed by ribulose-phosphate 3-epimerase: rpe (LA55_1375).

Compounds on the reference map, across all species
Pyruvate; 2-Oxoglutarate; UDP-glucose; D-Glucose 1-phosphate; Glycerone phosphate; Glycerol; UDP-glucuronate; D-Xylose; D-Glucuronate; D-Ribulose 5-phosphate; 2-Dehydro-3-deoxy-D-gluconate; D-Arabinose; D-Xylulose 5-phosphate; L-Arabinose; Glycolaldehyde; D-Ribulose; D-Xylulose; L-Xylulose; D-Galacturonate; Xylitol; 2,5-Dioxopentanoate; Pectate; Ribitol; D-Lyxose; D-Xylonate; L-Ribulose; D-Mannonate; L-Arabitol; D-Tagaturonate; 3-Dehydro-L-gulonate; Pectin; CDP-ribitol; L-Gulonate; D-Altronate; D-Fructuronate; D-Ribitol 5-phosphate; L-Ribulose 5-phosphate; L-Lyxose; D-Arabitol; D-Xylonolactone; Digalacturonate; L-Glyceraldehyde; D-Xylono-1,4-lactone; beta-D-Glucuronoside; L-Xylulose 5-phosphate; 2-Dehydro-3-deoxy-D-xylonate; 5-Dehydro-4-deoxy-D-glucuronate; (4S)-4,6-Dihydroxy-2,5-dioxohexanoate; (4R,5S)-4,5,6-Trihydroxy-2,3-dioxohexanoate; D-Glucuronate 1-phosphate; L-Xylonate; L-Lyxonate; 4-(4-Deoxy-alpha-D-gluc-4-enuronosyl)-D-galacturonate; L-Xylulose 1-phosphate; 3-Dehydro-L-gulonate 6-phosphate; L-Galactonate; 2-Dehydro-3-deoxy-L-galactonate; D-Ribulose 1-phosphate; 4-Deoxy-L-threo-hex-4-enopyranuronate

This pathway is Pentose and glucuronate interconversions - Francisella philomiragia GA01-2794.
KEGG pathway fpz00040
Class: Metabolism > Carbohydrate metabolism

Related pathways
  Glycolysis / Gluconeogenesis; Citrate cycle (TCA cycle); Pentose phosphate pathway; Galactose metabolism; Amino sugar and nucleotide sugar metabolism; Glycerolipid metabolism; Inositol phosphate metabolism; Riboflavin metabolism
